Pathway: Oxytocin signaling pathway - Balaenoptera musculus (blue whale)
KEGG pathway bmus04921
Organism: Balaenoptera musculus (blue whale) (Eukaryotes > Animals > Mammals > Artiodactyla)
Genes are placed on KEGG's reference pathway by orthology. The organism may not use every step.
Class: Organismal Systems > Endocrine system

Oxytocin (OT) is a nonapeptide synthesized by the magno-cellular neurons located in the supraoptic (SON) and paraventricular (PVN) nuclei of the hypothalamus. It exerts a wide variety of central and peripheral effects. However, its best-known and most well-established roles are stimulation of uterine contractions during parturition and milk release during lactation. Oxytocin also influences cardiovascular regulation and various social behaviors. The actions of OT are all mediated by one type of OT receptor (OTR). This is a transmembrane receptor belonging to the G-protein-coupled receptor superfamily. The main signaling pathway is the Gq/PLC/Ins3 pathway, but the MAPK and the RhoA/Rho kinase pathways are also activated, contributing to increased prostaglandin production and direct contractile effect on myometrial cells. In the cardiovascular system, OTR is associated with the ANP-cGMP and NO-cGMP pathways, which reduce the force and rate of contraction and increase vasodilatation.

Interactions and regulation (reference wiring, genes placed by orthology)
Key: -> activation, -| inhibition, => induced expression, =| repressed expression, --- binding, -+- dissociation, ..> indirect effect, -/- lost interaction, ... state change.
MAP2K5 -> MAPK7 (phosphorylation)
MAPK7 => PTGS2; MEF2C; JUN; CCND1; FOS; ELK1
OXT -> OXTR
OXTR -> GNAQ; GNAS/118882033 [GNAS]; GNAI3 group (GNAI3, GNAI1, GNAI2, GNAO1); CACNA1C group (CACNA1C, CACNA1D, CACNA1F, CACNA1S, CACNB1, CACNB2, CACNB4, CACNA2D1, CACNA2D2, CACNA2D3, CACNA2D4, CACNG1, CACNG2, CACNG3, CACNG4, CACNG5, CACNG6, CACNG7, CACNG8)
OXTR -> RHOA (indirect effect)
GNAQ -> HRAS group (HRAS, KRAS, NRAS, 118892044 [HRAS]); PLCB4 group (PLCB4, PLCB1, PLCB2, PLCB3)
GNAQ -| KCNJ2/KCNJ12/KCNJ14
HRAS group -> RAF1
RAF1 -> MAP2K1/MAP2K2 (phosphorylation)
MAP2K1/MAP2K2 -> MAPK3/MAPK1 (phosphorylation)
MAPK3/MAPK1 -> PLA2G4A group (PLA2G4A, PLA2G4F, PLA2G4D, PLA2G4E, PLA2G4B) (phosphorylation)
MAPK3/MAPK1 => PTGS2; MEF2C; JUN; CCND1; FOS; ELK1
PLA2G4A group -> Arachidonate
PLCB4 group -> Diacylglycerol; D-myo-Inositol 1,4,5-trisphosphate
D-myo-Inositol 1,4,5-trisphosphate -> ITPR1/ITPR2/ITPR3
Diacylglycerol -> PRKCA/PRKCB/PRKCG
PRKCA/PRKCB/PRKCG -> CD38; EEF2K
PRKCA/PRKCB/PRKCG -> RAF1 (phosphorylation)
CD38 -> Cyclic ADP-ribose
Cyclic ADP-ribose -> TRPM2; RYR1/RYR2/RYR3
EEF2K -| EEF2 (phosphorylation)
RHOA -> ROCK1/ROCK2
ROCK1/ROCK2 -| PPP1CC group (PPP1CC, PPP1CA, PPP1CB, PPP1R12A, PPP1R12B, PPP1R12C) (phosphorylation)
PPP1CC group -> MYL6B/MYL6/MYL9 (dephosphorylation)
GNAI3 group -> KCNJ3 group (KCNJ3, KCNJ6, KCNJ9, KCNJ5)
GNAI3 group -| ADCY1 group (ADCY1, ADCY2, ADCY3, ADCY4, ADCY5, ADCY6, ADCY7, ADCY8, ADCY9)
GNAI3 group -> PLCB4 group; PIK3CG/PIK3R5/PIK3R6; SRC (indirect effect)
ADCY1 group -> 3',5'-Cyclic AMP
3',5'-Cyclic AMP -> PRKACA/PRKACB
PIK3CG/PIK3R5/PIK3R6 -> EGFR (indirect effect)
EGFR -> MAPK3/MAPK1 (indirect effect)
MAPK3/MAPK1 => CDKN1A
PLCB4 group -> EGFR (indirect effect)
SRC -> EGFR (indirect effect)
GNAS/118882033 [GNAS] -> ADCY1 group
Calcium cation -> PRKCA/PRKCB/PRKCG; CALML6 group (CALML6, CALM3, CALM1, CALML4, CALML5, CALM2, 118883503 [CALM], 118886337 [CALM])
CALML6 group -> PPP3CB group (PPP3CB, PPP3CA, PPP3CC, PPP3R2, PPP3R1); CAMKK2; CAMK1D group (CAMK1D, CAMK1G, CAMK1, CAMK2G, CAMK2A, CAMK2D, CAMK2B, CAMK4); MYLK2 group (MYLK2, MYLK3, MYLK, MYLK4)
PPP3CB group -> NFATC1 group (NFATC1, NFATC2, NFATC3, NFATC4) (dephosphorylation)
NFATC1 group => PTGS2; RGS2; RCAN1
CAMK1D group -> NOS3
NOS3 -> Nitric oxide
Nitric oxide -> GUCY1A1/GUCY1A2/GUCY1B1
GUCY1A1/GUCY1A2/GUCY1B1 -> 3',5'-Cyclic GMP
CAMKK2 -> PRKAA2 group (PRKAA2, PRKAA1, PRKAB2, PRKAB1, PRKAG3, PRKAG2, PRKAG1)
MYLK2 group -> MYL6B/MYL6/MYL9 (phosphorylation)
NPPA -> NPR1/NPR2
NPR1/NPR2 -> 3',5'-Cyclic GMP
ACTB/ACTG1 --- MYL6B/MYL6/MYL9

Genes
MYLK2 (118881824): myosin light chain kinase 2, skeletal/cardiac muscle [K00907; EC 2.7.11.18]
MYLK3 (118885909): myosin light chain kinase 3 isoform X1 [K00907; EC 2.7.11.18]
MYLK (118894780): myosin light chain kinase, smooth muscle isoform X1 [K00907; EC 2.7.11.18]
MYLK4 (118903251): myosin light chain kinase family member 4 isoform X1 [K00907; EC 2.7.11.18]
CD38 (118895218): ADP-ribosyl cyclase/cyclic ADP-ribose hydrolase 1 [K01242; EC 3.2.2.6, 2.4.99.20]
118883503: calmodulin-1-like [K02183]
CALML6 (118884881): calmodulin-like protein 6 isoform X1 [K02183]
CALM3 (118885208): calmodulin-3 [K02183]
118886337: calmodulin-alpha-like [K02183]
CALM1 (118889669): calmodulin-1 [K02183]
CALML4 (118889785): calmodulin-like protein 4 isoform X1 [K02183]
CALML5 (118890671): calmodulin-like protein 5 [K02183]
CALM2 (118905963): calmodulin-2 [K02183]
PRKCA (118886504): protein kinase C alpha type isoform X1 [K02677; EC 2.7.11.13]
118892044: GTPase HRas-like [K02833]
HRAS (118899209): GTPase HRas isoform X1 [K02833]
EEF2 (118891919): elongation factor 2 [K03234]
OXTR (118903790): oxytocin receptor [K04229]
PRKACA (118892306): cAMP-dependent protein kinase catalytic subunit alpha [K04345; EC 2.7.11.11]
PRKACB (118903730): cAMP-dependent protein kinase catalytic subunit beta isoform X1 [K04345; EC 2.7.11.11]
PPP3CB (118882783): LOW QUALITY PROTEIN: serine/threonine-protein phosphatase 2B catalytic subunit beta isoform [K04348; EC 3.1.3.16]
PPP3CA (118895249): serine/threonine-protein phosphatase 2B catalytic subunit alpha isoform isoform X1 [K04348; EC 3.1.3.16]
PPP3CC (118897105): serine/threonine-protein phosphatase 2B catalytic subunit gamma isoform isoform X1 [K04348; EC 3.1.3.16]
EGFR (118900495): epidermal growth factor receptor isoform X1 [K04361; EC 2.7.10.1]
RAF1 (118904127): RAF proto-oncogene serine/threonine-protein kinase isoform X1 [K04366; EC 2.7.11.1]
MAP2K1 (118891063): dual specificity mitogen-activated protein kinase kinase 1 [K04368; EC 2.7.12.2]
MAP2K2 (118892655): dual specificity mitogen-activated protein kinase kinase 2 isoform X1 [K04369; EC 2.7.12.2]
MAPK3 (118880663): mitogen-activated protein kinase 3 isoform X1 [K04371; EC 2.7.11.24]
MAPK1 (118906690): mitogen-activated protein kinase 1 [K04371; EC 2.7.11.24]
ELK1 (118889133): ETS domain-containing protein Elk-1 isoform X1 [K04375]
FOS (118890999): proto-oncogene protein c-fos [K04379]
NFATC1 (118879837): nuclear factor of activated T-cells, cytoplasmic 1 [K04446]
JUN (118901549): transcription factor AP-1 [K04448]
MEF2C (118892185): MADS-box transcription enhancer factor 2C [K04454]
MAP2K5 (118890559): dual specificity mitogen-activated protein kinase kinase 5 isoform X1 [K04463; EC 2.7.12.2]
MAPK7 (118886442): mitogen-activated protein kinase 7 isoform X1 [K04464; EC 2.7.11.24]
CCND1 (118898958): G1/S-specific cyclin-D1 [K04503]
RHOA (118903118): transforming protein RhoA [K04513]
ROCK1 (118879889): rho-associated protein kinase 1 [K04514; EC 2.7.11.39]
CAMK2G (118882319): calcium/calmodulin-dependent protein kinase type II subunit gamma isoform X1 [K04515; EC 2.7.11.17]
CAMK2A (118892452): calcium/calmodulin-dependent protein kinase type II subunit alpha isoform X1 [K04515; EC 2.7.11.17]
CAMK2D (118895538): calcium/calmodulin-dependent protein kinase type II subunit delta isoform X1 [K04515; EC 2.7.11.17]
CAMK2B (118900706): calcium/calmodulin-dependent protein kinase type II subunit beta isoform X1 [K04515; EC 2.7.11.17]
GNAO1 (118885050): guanine nucleotide-binding protein G(o) subunit alpha isoform X1 [K04534]
GNAI3 (118891009): guanine nucleotide-binding protein G(i) subunit alpha [K04630]
GNAI1 (118900592): guanine nucleotide-binding protein G(i) subunit alpha-1 [K04630]
GNAI2 (118903884): guanine nucleotide-binding protein G(i) subunit alpha-2 [K04630]
GNAS (118882031): guanine nucleotide-binding protein G(s) subunit alpha isoforms XLas isoform X1 [K04632]
118882033: neuroendocrine secretory protein 55-like [K04632]
GNAQ (118897318): guanine nucleotide-binding protein G(q) subunit alpha [K04634]
CACNA1C (118901684): voltage-dependent L-type calcium channel subunit alpha-1C isoform X1 [K04850]
CACNA1D (118903384): voltage-dependent L-type calcium channel subunit alpha-1D isoform X1 [K04851]
CACNA1F (118888578): voltage-dependent L-type calcium channel subunit alpha-1F isoform X1 [K04853]
CACNA1S (118897154): voltage-dependent L-type calcium channel subunit alpha-1S isoform X1 [K04857]
CACNA2D1 (118900675): voltage-dependent calcium channel alpha-2/delta-1 [K04858]
CACNA2D2 (118904549): voltage-dependent calcium channel alpha-2/delta-2 [K04859]
CACNA2D3 (118903895): voltage-dependent calcium channel alpha-2/delta-3 [K04860]
CACNA2D4 (118901973): voltage-dependent calcium channel alpha-2/delta-4 [K04861]
CACNB1 (118887157): voltage-dependent calcium channel beta-1 [K04862]
CACNB2 (118889979): voltage-dependent calcium channel beta-2 [K04863]
CACNB4 (118897863): voltage-dependent calcium channel beta-4 [K04865]
CACNG1 (118887469): voltage-dependent calcium channel gamma-1 [K04866]
CACNG2 (118902288): voltage-dependent calcium channel gamma-2 [K04867]
CACNG3 (118880629): voltage-dependent calcium channel gamma-3 [K04868]
CACNG4 (118887509): voltage-dependent calcium channel gamma-4 [K04869]
CACNG5 (118887169): voltage-dependent calcium channel gamma-5 [K04870]
CACNG6 (118884776): voltage-dependent calcium channel gamma-6 [K04871]
CACNG7 (118884774): voltage-dependent calcium channel gamma-7 [K04872]
CACNG8 (118884780): voltage-dependent calcium channel gamma-8 [K04873]
ITPR1 (118903530): inositol 1,4,5-triphosphate receptor type 1 [K04958]
ITPR2 (118901583): inositol 1,4,5-triphosphate receptor type 2 [K04959]
ITPR3 (118903133): inositol 1,4,5-triphosphate receptor type 3 [K04960]
RYR1 (118884703): ryanodine receptor 1 isoform X1 [K04961]
RYR2 (118882498): LOW QUALITY PROTEIN: ryanodine receptor 2 [K04962]
RYR3 (118890725): ryanodine receptor 3 [K04963]
TRPM2 (118894976): transient receptor potential cation channel subfamily M member 2 isoform X1 [K04977; EC 3.6.1.13]
KCNJ2 (118887066): potassium inwardly-rectifying channel subfamily J member 2 [K04996]
KCNJ3 (118898572): G protein-activated inward rectifier potassium channel 1 isoform X1 [K04997]
KCNJ5 (118898712): G protein-activated inward rectifier potassium channel 4 [K04999]
KCNJ6 (118894083): G protein-activated inward rectifier potassium channel 2 [K05000]
KCNJ9 (118895454): G protein-activated inward rectifier potassium channel 3 isoform X1 [K05002]
KCNJ12 (118886396): potassium inwardly-rectifying channel subfamily J member 12/18 [K05005]
KCNJ14 (118885638): potassium inwardly-rectifying channel subfamily J member 14 [K05007]
OXT (118881410): oxytocin-neurophysin 1 [K05243]
ACTB (118881303): actin, cytoplasmic 1 [K05692]
ACTG1 (118886268): actin, cytoplasmic 2 [K05692]
SRC (118881157): proto-oncogene tyrosine-protein kinase Src isoform X1 [K05704; EC 2.7.10.2]
PLCB4 (118881432): LOW QUALITY PROTEIN: 1-phosphatidylinositol 4,5-bisphosphate phosphodiesterase beta-4 [K05858; EC 3.1.4.11]
PLCB1 (118881571): 1-phosphatidylinositol 4,5-bisphosphate phosphodiesterase beta-1 isoform X1 [K05858; EC 3.1.4.11]
PLCB2 (118889857): LOW QUALITY PROTEIN: 1-phosphatidylinositol 4,5-bisphosphate phosphodiesterase beta-2 [K05858; EC 3.1.4.11]
PLCB3 (118899866): 1-phosphatidylinositol 4,5-bisphosphate phosphodiesterase beta-3 [K05858; EC 3.1.4.11]
CAMK4 (118892321): calcium/calmodulin-dependent protein kinase type IV isoform X1 [K05869; EC 2.7.11.17]
PPP3R2 (118897503): serine/threonine-protein phosphatase 2B regulatory subunit [K06268]
PPP3R1 (118906451): serine/threonine-protein phosphatase 2B regulatory subunit [K06268]
PPP1CC (118879939): serine/threonine-protein phosphatase PP1-gamma catalytic subunit [K06269; EC 3.1.3.16]
PPP1CA (118898761): serine/threonine-protein phosphatase PP1-alpha catalytic subunit [K06269; EC 3.1.3.16]
PPP1CB (118905689): serine/threonine-protein phosphatase PP1-beta catalytic subunit [K06269; EC 3.1.3.16]
PPP1R12A (118901861): protein phosphatase 1 regulatory subunit 12A [K06270]
CDKN1A (118903446): cyclin-dependent kinase inhibitor 1 [K06625]
PRKAA2 (118890034): 5'-AMP-activated protein kinase catalytic subunit alpha-2 isoform X1 [K07198; EC 2.7.11.31]
PRKAA1 (118893106): 5'-AMP-activated protein kinase catalytic subunit alpha-1 isoform X1 [K07198; EC 2.7.11.31]
PRKAB2 (118898524): 5'-AMP-activated protein kinase subunit beta-2 [K07199]
PRKAB1 (118906832): 5'-AMP-activated protein kinase subunit beta-1 [K07199]
PRKAG3 (118898407): 5'-AMP-activated protein kinase subunit gamma-3 isoform X1 [K07200]
PRKAG2 (118900839): 5'-AMP-activated protein kinase subunit gamma-2 isoform X1 [K07200]
PRKAG1 (118902461): 5'-AMP-activated protein kinase subunit gamma-1 isoform X1 [K07200]
CAMKK2 (118906968): calcium/calmodulin-dependent protein kinase kinase 2 isoform X1 [K07359; EC 2.7.11.17]
KRAS (118901791): GTPase KRas isoform X1 [K07827]
NRAS (118893681): GTPase NRas [K07828]
ADCY1 (118900990): adenylate cyclase type 1 isoform X1 [K08041; EC 4.6.1.1]
ADCY2 (118893277): adenylate cyclase type 2 isoform X1 [K08042; EC 4.6.1.1]
ADCY3 (118905966): adenylate cyclase type 3 isoform X1 [K08043; EC 4.6.1.1]
ADCY4 (118891059): adenylate cyclase type 4 isoform X1 [K08044; EC 4.6.1.1]
ADCY5 (118894820): adenylate cyclase type 5 isoform X1 [K08045; EC 4.6.1.1]
ADCY6 (118902170): adenylate cyclase type 6 isoform X1 [K08046; EC 4.6.1.1]
ADCY7 (118884739): LOW QUALITY PROTEIN: adenylate cyclase type 7 [K08047; EC 4.6.1.1]
ADCY8 (118883477): adenylate cyclase type 8 isoform X1 [K08048; EC 4.6.1.1]
ADCY9 (118881054): adenylate cyclase type 9 [K08049; EC 4.6.1.1]
EEF2K (118880951): LOW QUALITY PROTEIN: eukaryotic elongation factor 2 kinase [K08292; EC 2.7.11.20]
CAMK1D (118889615): calcium/calmodulin-dependent protein kinase type 1D isoform X1 [K08794; EC 2.7.11.17]
CAMK1G (118902544): calcium/calmodulin-dependent protein kinase type 1G isoform X1 [K08794; EC 2.7.11.17]
CAMK1 (118903568): calcium/calmodulin-dependent protein kinase type 1 isoform X1 [K08794; EC 2.7.11.17]
PTGS2 (118884708): LOW QUALITY PROTEIN: prostaglandin G/H synthase 2 [K11987; EC 1.14.99.1]
GUCY1A1 (118895949): guanylate cyclase soluble subunit alpha-1 isoform X1 [K12318; EC 4.6.1.2]
GUCY1A2 (118899907): guanylate cyclase soluble subunit alpha-2 [K12318; EC 4.6.1.2]
GUCY1B1 (118895608): guanylate cyclase soluble subunit beta-1 isoform X1 [K12319; EC 4.6.1.2]
NPR1 (118883863): atrial natriuretic peptide receptor 1 isoform X1 [K12323; EC 4.6.1.2]
NPR2 (118896671): atrial natriuretic peptide receptor 2 isoform X1 [K12324; EC 4.6.1.2]
PPP1R12B (118901165): protein phosphatase 1 regulatory subunit 12B [K12329]
NPPA (118902888): natriuretic peptide A [K12334]
MYL6B (118901643): myosin light chain 6B [K12751]
MYL6 (118901646): myosin light polypeptide 6 isoform X1 [K12751]
MYL9 (118881813): myosin regulatory light polypeptide 9 [K12755]
NOS3 (118901142): nitric oxide synthase, endothelial isoform X1 [K13242; EC 1.14.13.39]
PLA2G4A (118885483): cytosolic phospholipase A2 isoform X1 [K16342; EC 3.1.1.4]
PLA2G4F (118891311): cytosolic phospholipase A2 zeta isoform X1 [K16342; EC 3.1.1.4]
PLA2G4D (118891313): LOW QUALITY PROTEIN: cytosolic phospholipase A2 delta [K16342; EC 3.1.1.4]
PLA2G4E (118891314): cytosolic phospholipase A2 epsilon isoform X1 [K16342; EC 3.1.1.4]
PLA2G4B (118891315): cytosolic phospholipase A2 beta [K16342; EC 3.1.1.4]
NFATC2 (118881826): nuclear factor of activated T-cells, cytoplasmic 2 [K17332]
NFATC3 (118885672): nuclear factor of activated T-cells, cytoplasmic 3 [K17333]
NFATC4 (118890885): nuclear factor of activated T-cells, cytoplasmic 4 [K17334]
ROCK2 (118905800): LOW QUALITY PROTEIN: rho-associated protein kinase 2 [K17388; EC 2.7.11.39]
PPP1R12C (118885242): protein phosphatase 1 regulatory subunit 12C [K17457]
RCAN1 (118894088): calcipressin-1 [K17901]
RGS2 (118886698): regulator of G-protein signaling 2 [K18154]
PRKCB (118881786): protein kinase C beta type isoform X1 [K19662; EC 2.7.11.13]
PRKCG (118884764): protein kinase C gamma type [K19663; EC 2.7.11.13]
PIK3CG (118900854): phosphatidylinositol 4,5-bisphosphate 3-kinase catalytic subunit gamma isoform [K21289; EC 2.7.1.153]
PIK3R5 (118886150): phosphoinositide-3-kinase regulatory subunit 5/6 [K21290]
PIK3R6 (118886847): phosphoinositide-3-kinase regulatory subunit 5/6 [K21290]
